One subsystem of EMBL GEMs Caldibacillus debilis DSM 16016, a genome-scale metabolic model of Caldibacillus debilis DSM 16016: 85 reactions and 40 genes.
The model file names no subsystems; reactions are grouped by the subsystem or pathway that their identifiers have in BiGG, VMH, KEGG or MetaCyc, so a group may be only a fragment of its pathway.

reaction | equation | compartment | EC | gene rule | PMID
Adenylate kinase | AMP + ATP <=> 2 ADP | cytosol | 2.7.4.3 | WP_020155533.1 | -
Adenylate cyclase | ATP => CAMP + Diphosphate | cytosol | 4.6.1.1 | - | -
3',5'-cyclic-nucleotide phosphodiesterase | CAMP + H2O => AMP + H+ | cytosol | 3.1.4.53 | WP_020155030.1 | -
ATP amine hydrolysis (spontaneous) | ATP + H+ + H2O => ITP + Ammonium | cytosol | 3.5.4.18 | none (spontaneous) | -
Nucleoside-triphosphatase (ITP) | H2O + ITP => H+ + IDP + Phosphate | cytosol | 3.6.1.5 | WP_026499935.1 | -
Nucleoside triphosphate pyrophosphorylase (itp) | H2O + ITP => H+ + IMP + Diphosphate | cytosol | 3.6.1.8 | WP_020153773.1 or WP_081626204.1 | -
Cytidylate kinase (CMP) | ATP + CMP <=> ADP + CDP | cytosol | 2.7.4.25 | WP_020154540.1 | -
Nucleoside-diphosphate kinase (ATP:CDP) | ATP + CDP <=> ADP + CTP | cytosol | 2.7.4.6 | WP_026499816.1 | -
Nucleoside-triphosphatase (CTP) | CTP + H2O => CDP + H+ + Phosphate | cytosol | 3.6.1.5 | WP_026499935.1 | -
Ribonucleoside-diphosphate reductase (CDP) | CDP + Reduced thioredoxin => DCDP + H2O + Oxidized thioredoxin | cytosol | 1.17.4.1 | WP_020153741.1 or WP_020154729.1 or (WP_020155338.1 and WP_026499914.1) | -
Cytidylate kinase (dCMP) | ATP + DCMP <=> ADP + DCDP | cytosol | 2.7.4.25 | WP_020154540.1 | -
Nucleoside-diphosphate kinase (ATP:dCDP) | ATP + DCDP <=> ADP + DCTP | cytosol | 2.7.4.6 | WP_026499816.1 | -
Nucleoside triphosphate pyrophosphorylase (dctp) | DCTP + H2O => DCMP + H+ + Diphosphate | cytosol | 3.6.1.65 | WP_026499891.1 or WP_081626204.1 | -
5'-nucleotidase (dCMP) | DCMP + H2O => Deoxycytidine + Phosphate | cytosol | 3.1.3.89 | WP_020156791.1 | -
Deoxycytidine deaminase | Deoxycytidine + H+ + H2O => Deoxyuridine + Ammonium | cytosol | 3.5.4.5 | WP_040369075.1 | -
Deoxyuridine kinase (ATP:Deoxyuridine) | ATP + Deoxyuridine => ADP + DUMP + H+ | cytosol | 2.7.1.21 | WP_026499764.1 | -
5'-nucleotidase (dUMP) | DUMP + H2O => Deoxyuridine + Phosphate | cytosol | 3.1.3.89 | WP_020156791.1 | -
Deoxyuridine phosphorylase | Deoxyuridine + Phosphate <=> 2-Deoxy-D-ribose 1-phosphate + Uracil | cytosol | 2.4.2.4 | WP_051091402.1 | -
Purine-nucleoside phosphorylase (Deoxyadenosine) | Deoxyadenosine + Phosphate <=> 2-Deoxy-D-ribose 1-phosphate + Adenine | cytosol | 2.4.2.1 | WP_020155932.1 | -
Purine-nucleoside phosphorylase (Deoxyguanosine) | Deoxyguanosine + Phosphate <=> 2-Deoxy-D-ribose 1-phosphate + Guanine | cytosol | 2.4.2.4 | WP_020155932.1 | -
Purine-nucleoside phosphorylase (Deoxyinosine) | Deoxyinosine + Phosphate <=> 2-Deoxy-D-ribose 1-phosphate + Hypoxanthine | cytosol | 2.4.2.4 | WP_020155932.1 | -
Thymidine phosphorylase | Phosphate + Thymidine <=> 2-Deoxy-D-ribose 1-phosphate + Thymine | cytosol | 2.4.2.4 | WP_051091402.1 | -
Hypoxanthine phosphoribosyltransferase (Hypoxanthine) | Hypoxanthine + 5-Phospho-alpha-D-ribose 1-diphosphate => IMP + Diphosphate | cytosol | 2.4.2.8 | WP_020154595.1 | -
Purine-nucleoside phosphorylase (Inosine) | Inosine + Phosphate <=> Hypoxanthine + Alpha-D-Ribose 1-phosphate | cytosol | 2.4.2.15 | WP_020155932.1 | -
Purine-nucleoside phosphorylase (Adenosine) | Adenosine + Phosphate <=> Adenine + Alpha-D-Ribose 1-phosphate | cytosol | 2.4.2.1 | WP_020155932.1 | -
Adenine deaminase | Adenine + H+ + H2O => Hypoxanthine + Ammonium | cytosol | 3.5.4.2 | WP_081626240.1 | -
Adenine phosphoribosyltransferase | Adenine + 5-Phospho-alpha-D-ribose 1-diphosphate => AMP + Diphosphate | cytosol | 2.4.2.8 | WP_020153879.1 | -
Purine-nucleoside phosphorylase (Guanosine) | Guanosine + Phosphate <=> Guanine + Alpha-D-Ribose 1-phosphate | cytosol | 2.4.2.15 | WP_020155932.1 | -
Guanine phosphoribosyltransferase | Guanine + 5-Phospho-alpha-D-ribose 1-diphosphate => GMP + Diphosphate | cytosol | 2.4.2.8 | WP_020153879.1 or WP_020154595.1 | -
Guanylate kinase (GMP:ATP) | ATP + GMP <=> ADP + GDP | cytosol | 2.7.4.8 | WP_020155425.1 | -
5'-nucleotidase (GMP) | GMP + H2O => Guanosine + Phosphate | cytosol | 3.1.3.5 | WP_020156791.1 | -
Purine-nucleoside phosphorylase (Xanthosine) | Phosphate + Xanthosine <=> Alpha-D-Ribose 1-phosphate + Xanthine | cytosol | 2.4.2.1 | WP_020155932.1 | -
Pyrimidine-nucleoside phosphorylase (uracil) | Phosphate + Uridine <=> Alpha-D-Ribose 1-phosphate + Uracil | cytosol | 2.4.2.3 | WP_051091402.1 | -
Uracil phosphoribosyltransferase | 5-Phospho-alpha-D-ribose 1-diphosphate + Uracil => Diphosphate + UMP | cytosol | 2.4.2.9 | WP_020154152.1 or WP_020155580.1 | -
5'-nucleotidase (UMP) | H2O + UMP => Phosphate + Uridine | cytosol | 3.1.3.5 | WP_020156791.1 | -
Uridine kinase  ATPUridine | ATP + Uridine => ADP + H+ + UMP | cytosol | 2.7.1.48 | WP_020153914.1 | -
UMP kinase | ATP + UMP <=> ADP + UDP | cytosol | 2.7.4.4 | WP_020154540.1 or WP_020156224.1 | -
Uridine kinase (GTP:Uridine) | GTP + Uridine => GDP + H+ + UMP | cytosol | 2.7.1.48 | WP_020153914.1 | -
Xanthine phosphoribosyltransferase | 5-Phospho-alpha-D-ribose 1-diphosphate + Xanthine => Diphosphate + Xanthosine 5'-phosphate | cytosol | 2.4.2.8 | WP_020155905.1 | -
5'-nucleotidase (XMP) | H2O + Xanthosine 5'-phosphate => Phosphate + Xanthosine | cytosol | 3.1.3.5 | WP_020156791.1 | -
Thymidylate synthase | DUMP + 5,10-Methylenetetrahydrofolate => 7,8-Dihydrofolate + DTMP | cytosol | 2.1.1.45 | WP_020155919.1 | -
DTMP kinase | ATP + DTMP <=> ADP + DTDP | cytosol | 2.7.4.9 | WP_020154643.1 or WP_020156067.1 | -
Nucleoside-diphosphate kinase (ATP:dTDP) | ATP + DTDP <=> ADP + DTTP | cytosol | 2.7.4.6 | WP_026499816.1 | -
Nucleoside triphosphate pyrophosphorylase (dttp) | DTTP + H2O => DTMP + H+ + Diphosphate | cytosol | 3.6.1.19 | WP_081626204.1 | -
5'-nucleotidase (dTMP) | DTMP + H2O => Phosphate + Thymidine | cytosol | 3.1.3.89 | WP_020156791.1 | -
Thymidine kinase (ATP:thymidine) | ATP + Thymidine => ADP + DTMP + H+ | cytosol | 2.7.1.21 | WP_020156067.1 or WP_026499764.1 | -
Uridylate kinase (dUMP) | ATP + DUMP <=> ADP + DUDP | cytosol | 2.7.4.9 | WP_020154540.1 or WP_020154643.1 or WP_020156067.1 or WP_020156224.1 | -
Nucleoside-diphosphate kinase (ATP:dUDP) | ATP + DUDP <=> ADP + DUTP | cytosol | 2.7.4.6 | WP_026499816.1 | -
Nucleoside triphosphate pyrophosphorylase (ctp) | CTP + H2O => CMP + H+ + Diphosphate | cytosol | 3.6.1.8 | WP_026499891.1 or WP_081626204.1 | -
Ribonucleoside triphosphate reductase  CTP | CTP + Reduced thioredoxin => DCTP + H2O + Oxidized thioredoxin | cytosol | 1.17.4.2 | WP_026499800.1 | -
Diguanylate cyclase | 2 GTP => 2 Diphosphate + Cyclic diguanosine monophosphate | cytosol | - | WP_020153820.1 or WP_020154346.1 or WP_020154763.1 or WP_020156399.1 or WP_026499925.1 | -
GTP amine hydrolysis (spontaneous) | GTP + H+ + H2O => Ammonium + XTP | cytosol | - | none (spontaneous) | -
Nucleoside triphosphate pyrophosphorylase (xtp) | H2O + XTP => H+ + Diphosphate + Xanthosine 5'-phosphate | cytosol | 3.6.1.66 | WP_020153773.1 | -
Inosine hydrolase | H2O + Inosine => Hypoxanthine + D-Ribose | cytosol | 3.2.2.8 | WP_026499773.1 | -
Linear diguanylate phosphodiesterase | H2O + 5-Phosphoguanylyl(3->5)guanosine => 2 GMP + H+ | cytosol | - | - | -
Nucleoside-diphosphate kinase (ATP:GDP) | ATP + GDP <=> ADP + GTP | cytosol | 2.7.4.6 | WP_026499816.1 | -
Nucleoside-diphosphate kinase (ATP:UDP) | ATP + UDP <=> ADP + UTP | cytosol | 2.7.4.6 | WP_026499816.1 | -
Nucleoside triphosphate pyrophosphorylase (utp) | H2O + UTP => H+ + Diphosphate + UMP | cytosol | 3.6.1.8 | WP_081626204.1 | -
Ribonucleoside triphosphate reductase  UTP | Reduced thioredoxin + UTP => DUTP + H2O + Oxidized thioredoxin | cytosol | 1.17.4.2 | WP_026499800.1 | -
Nicotinate-nucleotide adenylyltransferase | ATP + H+ + Nicotinate D-ribonucleotide <=> Deamino-NAD+ + Diphosphate | cytosol | 2.7.7.18 | WP_020153939.1 or WP_026499891.1 | -
5'-nucleotidase (CMP) | CMP + H2O => Cytidine + Phosphate | cytosol | 3.1.3.91 | WP_020156791.1 | -
Cytidine deaminase | Cytidine + H+ + H2O => Ammonium + Uridine | cytosol | 3.5.4.5 | WP_040369075.1 | -
ATP:cytidine 5'-phosphotransferase | ATP + Cytidine => ADP + CMP + H+ | cytosol | 2.7.1.48 | WP_020153914.1 | -
Cytidine kinase (GTP) | Cytidine + GTP => CMP + GDP + H+ | cytosol | 2.7.1.48 | WP_020153914.1 | -
5'-nucleotidase (AMP) | AMP + H2O => Adenosine + Phosphate | cytosol | 3.1.3.5 | WP_020156791.1 | -
Adenosine kinase | Adenosine + ATP => ADP + AMP + H+ | cytosol | 2.7.1.74 | WP_020154659.1 | -
Nucleoside-triphosphatase (GTP) | GTP + H2O => GDP + H+ + Phosphate | cytosol | 3.6.5.6 | WP_026499935.1 | -
Nucleoside triphosphate pyrophosphorylase (gtp) | GTP + H2O => GMP + H+ + Diphosphate | cytosol | 3.6.1.8 | WP_020154285.1 or WP_081626204.1 | -
Nucleoside triphosphate pyrophosphorylase (atp) | ATP + H2O => AMP + H+ + Diphosphate | cytosol | 3.6.1.8 | WP_081626204.1 | -
Ribonucleoside-diphosphate reductase (ADP) | ADP + Reduced thioredoxin => DADP + H2O + Oxidized thioredoxin | cytosol | 1.17.4.1 | WP_020153741.1 or WP_020154729.1 or (WP_020155338.1 and WP_026499914.1) | -
Deoxyadenylate kinase | ATP + DAMP <=> ADP + DADP | cytosol | 2.7.4.3 | WP_020155471.1 or WP_020155533.1 | -
Nucleoside-diphosphate kinase (ATP:dADP) | ATP + DADP <=> ADP + DATP | cytosol | 2.7.4.6 | WP_026499816.1 | -
DATP amine hydrolysis (spontaneous) | DATP + H+ + H2O => DITP + Ammonium | cytosol | - | none (spontaneous) | -
Nucleoside triphosphate pyrophosphorylase (ditp) | DITP + H2O => DIMP + H+ + Diphosphate | cytosol | 3.6.1.66 | WP_020153773.1 or WP_081626204.1 | -
5'-nucleotidase (dIMP) | DIMP + H2O => Deoxyinosine + Phosphate | cytosol | - | - | -
Nucleoside triphosphate pyrophosphorylase (datp) | DATP + H2O => DAMP + H+ + Diphosphate | cytosol | 3.6.1.19 | WP_081626204.1 | -
5'-nucleotidase (dAMP) | DAMP + H2O => Deoxyadenosine + Phosphate | cytosol | 3.1.3.89 | WP_020156791.1 | -
Ribonucleoside-diphosphate reductase (GDP) | GDP + Reduced thioredoxin => DGDP + H2O + Oxidized thioredoxin | cytosol | 1.17.4.1 | WP_020153741.1 or WP_020154729.1 or (WP_020155338.1 and WP_026499914.1) | -
Deoxyguanylate kinase (dGMP:ATP) | ATP + DGMP <=> ADP + DGDP | cytosol | 2.7.4.8 | WP_020155425.1 | -
Nucleoside-diphosphate kinase (ATP:dGDP) | ATP + DGDP <=> ADP + DGTP | cytosol | 2.7.4.6 | WP_026499816.1 | -
Nucleoside triphosphate pyrophosphorylase (dgtp) | DGTP + H2O => DGMP + H+ + Diphosphate | cytosol | 3.6.1.19 | WP_020154285.1 or WP_081626204.1 | -
5'-nucleotidase (dGMP) | DGMP + H2O => Deoxyguanosine + Phosphate | cytosol | 3.1.3.89 | WP_020156791.1 | -
Ribonucleoside-diphosphate reductase (UDP) | Reduced thioredoxin + UDP => DUDP + H2O + Oxidized thioredoxin | cytosol | 1.17.4.1 | WP_020153741.1 or WP_020154729.1 or (WP_020155338.1 and WP_026499914.1) | -
Ribonucleoside triphosphate reductase  ATP | ATP + Reduced thioredoxin => DATP + H2O + Oxidized thioredoxin | cytosol | 1.17.4.2 | WP_026499800.1 | -
Ribonucleoside triphosphate reductase  GTP | GTP + Reduced thioredoxin => DGTP + H2O + Oxidized thioredoxin | cytosol | 1.17.4.2 | WP_026499800.1 | -

Subsystem: Nucleotide Salvage Pathway